# D-Amino acid metabolism - Phaeobacter gallaeciensis DSM 26640
KEGG pathway pgd00470
Organism: Phaeobacter gallaeciensis DSM 26640 (Prokaryotes > Bacteria > Alphaproteobacteria > Phaeobacter)
Derived from the reference map by orthology, which does not show that the pathway is active here.
Class: Metabolism > Metabolism of other amino acids

Hydroxyproline degradation, trans-4-hydroxy-L-proline => 2-oxoglutarate (module M00948, partly present)
Step 1: Hydroxyproline <=> cis-4-Hydroxy-D-proline (R03296, EC 5.1.1.8). Catalysed by 4-hydroxyproline epimerase: Gal_02995.
Step 2: cis-4-Hydroxy-D-proline => 1-Pyrroline-4-hydroxy-2-carboxylate. Reaction R11428. No gene is listed for this step.
Step 3: 1-Pyrroline-4-hydroxy-2-carboxylate => 2,5-Dioxopentanoate. 1-Pyrroline-4-hydroxy-2-carboxylate + H2O <=> 2,5-Dioxopentanoate + Ammonia (R02280, EC 3.5.4.22). Catalysed by 1-pyrroline-4-hydroxy-2-carboxylate deaminase: Gal_02996.
Step 4: 2,5-Dioxopentanoate => 2-Oxoglutarate. Reaction R00264. No gene is listed for this step.

Further reactions
* D-Arginine => 5-Guanidino-2-oxopentanoate. D-Arginine + Acceptor + H2O <=> 5-Guanidino-2-oxopentanoate + Ammonia + Reduced acceptor (R11018, EC 1.4.99.6). Catalysed by D-arginine dehydrogenase: Gal_00605.
* D-Ornithine <=> 5-Amino-2-oxopentanoic acid. D-Ornithine + 2-Oxo acid <=> 5-Amino-2-oxopentanoic acid + D-Amino acid (R02459, EC 2.6.1.21). Catalysed by D-alanine transaminase: Gal_00373.
* D-Arginine <=> 5-Guanidino-2-oxopentanoate. D-Arginine + 2-Oxo acid <=> 5-Guanidino-2-oxopentanoate + D-Amino acid (R02924, EC 2.6.1.21). Catalysed by D-alanine transaminase: Gal_00373.
* L-Alanine <=> D-Alanine (R00401, EC 5.1.1.1). Catalysed by alanine racemase: Gal_02403.
* D-Alanine <=> Pyruvate. D-Alanine + 2-Oxoglutarate <=> Pyruvate + D-Glutamate (R01148, EC 2.6.1.21). Catalysed by D-alanine transaminase: Gal_00373.
* D-Alanine => D-Alanyl-D-alanine. ATP + 2 D-Alanine <=> ADP + Orthophosphate + D-Alanyl-D-alanine (R01150, EC 6.3.2.4). Catalysed by D-alanine-D-alanine ligase: Gal_02525.
* D-Alanine <=> Pyruvate. D-Amino acid + Pyruvate <=> 2-Oxo acid + D-Alanine (R01344, EC 2.6.1.21). Catalysed by D-alanine transaminase: Gal_00373.
* D-Alanine => O-D-Alanyl-poly(ribitol phosphate). ATP + D-Alanine + Poly(ribitol phosphate) <=> AMP + Diphosphate + O-D-Alanyl-poly(ribitol phosphate) (R02718, EC 6.1.1.13). Catalysed by D-alanine--poly(phosphoribitol) ligase subunit 1: Gal_02027, Gal_02029.
* D-Glutamine => D-Glutamate. D-Glutamine + H2O <=> D-Glutamate + Ammonia (R01579, EC 3.5.1.2). Catalysed by glutaminase: Gal_02536; phosphoribosylformylglycinamidine synthase subunit PurQ / glutaminase: Gal_02062.
* D-Glutamate => UDP-N-acetylmuramoyl-L-alanyl-D-glutamate. ATP + UDP-N-acetylmuramoyl-L-alanine + D-Glutamate <=> ADP + Orthophosphate + UDP-N-acetylmuramoyl-L-alanyl-D-glutamate (R02783, EC 6.3.2.9). Catalysed by UDP-N-acetylmuramoylalanine--D-glutamate ligase: Gal_02535.
* D-Glutamate => N-Acetyl-D-glutamate. D-Glutamate + Acetyl-CoA <=> N-Acetyl-D-glutamate + CoA (R13096, EC 2.3.1.-). Catalysed by D-glutamate N-acetyltransferase: Gal_00371.
* N-Acetyl-D-glutamate <=> N-Acetyl-L-glutamate (R13097, EC 5.1.1.25). Catalysed by L-Ala-D/L-Glu epimerase / N-acetyl-D-glutamate racemase: Gal_00372.
* L-Glutamate <=> D-Glutamate (R00260, EC 5.1.1.3). Catalysed by glutamate racemase: Gal_01637.
* D-Phenylalanine <=> Phenylpyruvate. D-Phenylalanine + 2-Oxoglutarate <=> Phenylpyruvate + D-Glutamate (R01582, EC 2.6.1.21). Catalysed by D-alanine transaminase: Gal_00373.
* LL-2,6-Diaminoheptanedioate <=> meso-2,6-Diaminoheptanedioate (R02735, EC 5.1.1.7). Catalysed by diaminopimelate epimerase: Gal_03460.
* meso-2,6-Diaminoheptanedioate => L-Lysine. meso-2,6-Diaminoheptanedioate <=> L-Lysine + CO2 (R00451, EC 4.1.1.20). Catalysed by diaminopimelate decarboxylase: Gal_02034, Gal_03155.
* D-Lysine => 6-Amino-2-oxohexanoate. D-Lysine + 2-Oxo acid <=> 6-Amino-2-oxohexanoate + D-Amino acid (R02851, EC 2.6.1.21). Catalysed by D-alanine transaminase: Gal_00373.
